# Cell cycle organisation > mitosis and meiosis > metaphase to anaphase transition > Anaphase-Promoting Complex/Cyclosome (APC/C)-dependent ubiquitination > APC/C E3 ubiquitin protein ligase complex > platform subcomplex > component APC1

Organism: Eragrostis curvula
Source: MapMan bin assignment (PLAZA 5.0)

Genes assigned to this bin (1):
- EJB05_35051

Identifier: 13.3.3.1.1.1.1
Parent bin: Cell cycle organisation > mitosis and meiosis > metaphase to anaphase transition > Anaphase-Promoting Complex/Cyclosome (APC/C)-dependent ubiquitination > APC/C E3 ubiquitin protein ligase complex > platform subcomplex
